One subsystem of L4mf_union_c (haecon-GEM), a genome-scale metabolic model of Haemonchus contortus: 6 reactions and 38 genes.

1. diphosphate phosphohydrolase, EC 3.6.1.1
   H2O + PPi -> H+ + 2 Pi  (cytosol)
   Genes: V3C99_010158

2. MAR06911, EC 1.5.5.1
   FADH2 + ubiquinone <-> FAD + ubiquinol  (mitochondria)
   Genes: V3C99_001244 or V3C99_003425 or V3C99_003484 or V3C99_003492 or V3C99_003607 or V3C99_003658 or V3C99_009268 or V3C99_012080 or V3C99_015081

3. diphosphate phosphohydrolase, EC 3.6.1.1
   H2O + PPi -> H+ + 2 Pi  (mitochondria)
   Genes: V3C99_010158

4. ATP phosphohydrolase, EC 3.6.1.3, 3.6.1.5, 3.6.3.1, 3.6.3.10, 3.6.3.14, 3.6.3.8, 3.6.3.9, 3.6.4.3, 3.6.4.4, 3.6.4.6, 3.6.4.12, 3.6.4.13
   ADP [mitochondria] + Pi [mitochondria] + 3 H+ [inner mitochondria] -> ATP [mitochondria] + 2 H+ [mitochondria] + H2O [mitochondria]
   Genes: (V3C99_011535 or V3C99_011542) and V3C99_001405 and V3C99_002578 and V3C99_003469 and V3C99_003864 and V3C99_006686 and V3C99_010976 and V3C99_011137 and V3C99_011486 and V3C99_011745 and V3C99_017007 and V3C99_019045

5. ferrocytochrome-c:oxygen oxidoreductase, EC 1.9.3.1
   4 ferrocytochrome C [mitochondria] + 8 H+ [mitochondria] + O2 [mitochondria] -> 4 ferricytochrome C [mitochondria] + 2 H2O [mitochondria] + 4 H+ [inner mitochondria]
   Genes: (V3C99_001452 or V3C99_001454) and V3C99_000381 and V3C99_002924 and V3C99_003210 and V3C99_004339 and V3C99_005561

6. MAR06918, EC 1.10.2.2
   2 ferricytochrome C [mitochondria] + 2 H+ [mitochondria] + ubiquinol [mitochondria] -> 2 ferrocytochrome C [mitochondria] + ubiquinone [mitochondria] + 4 H+ [inner mitochondria]
   Genes: V3C99_002849 and V3C99_003886 and V3C99_006220 and V3C99_009999 and V3C99_010272 and V3C99_015521 and V3C99_016285 and V3C99_019038

Subsystem: Oxidative phosphorylation